One subsystem of EMBL GEMs Treponema lecithinolyticum ATCC 700332, a genome-scale metabolic model of Treponema lecithinolyticum ATCC 700332: 7 reactions.
The model file names no subsystems; reactions are grouped by the subsystem or pathway that their identifiers have in BiGG, VMH, KEGG or MetaCyc, so a group may be only a fragment of its pathway.

- H+ + NADPH + O2 + Stearoyl-CoA (n-C18:0CoA) → 2 H2O + NADP+ + Octadecenoyl-CoA (n-C18:1CoA) in the cytosol. Stearoyl CoA desaturase  n C180CoA   n C181CoA (EC 1.14.19.1), no gene assigned.
- ATP + 7 CoA + 6 FAD + 6 H2O + 6 NAD+ + Tetradecanoate (n-C14:0) → 7 Acetyl-CoA + AMP + 6 FADH2 + 6 H+ + 6 NADH + Diphosphate in the cytosol. Fatty acid oxidation (tetradecanoate), no gene assigned.
- Acetyl-CoA + 8 H+ + 3 Malonyl-CoA + 6 NADPH → 3 CO2 + 4 CoA + 2 H2O + 6 NADP+ + Octanoate (n-C8:0) in the cytosol. Fatty acid synthase  n C80   lumped reaction (EC 2.3.1.85), no gene assigned.
- ATP + 9 CoA + 7 FAD + 8 H2O + 8 NAD+ + Octadecenoate (n-C18:1) → 9 Acetyl-CoA + AMP + 7 FADH2 + 8 H+ + 8 NADH + Diphosphate in the cytosol. FAO10, no gene assigned.
- ATP + 8 CoA + 6 FAD + 7 H2O + Hexadecenoate (n-C16:1) + 7 NAD+ → 8 Acetyl-CoA + AMP + 6 FADH2 + 7 H+ + 7 NADH + Diphosphate in the cytosol. FAO11, no gene assigned.
- H2O + Phosphatidylethanolamine (dihexadecanoyl, n-C16:0) → 2-Acyl-sn-glycero-3-phosphoethanolamine (n-C16:0) + H+ + Hexadecanoate (n-C16:0) in the cytosol. PLIPA1E160 (EC 3.1.1.32), no gene assigned.
- H2O + Phosphatidylethanolamine (dioctadecanoyl, n-C18:0) → 2-Acyl-sn-glycero-3-phosphoethanolamine (n-C18:0) + H+ + Octadecanoate (n-C18:0) in the cytosol. PLIPA1E180 (EC 3.1.1.32), no gene assigned.

Subsystem: Fatty Acid Metabolism